Subunit: SERPINB9
Organism: Homo sapiens

Predicted complexes listed under this subunit:
- SERPINB9, DDIAS [hu.MAP3]
- SERPINB9, ST3GAL3 [hu.MAP3]
- PPIAL4C, SERPINB9, DDIAS [hu.MAP3]
- PPIAL4C, SERPINB9, ST3GAL3, DDIAS [hu.MAP3]
- PPIAL4C, SERPINB9, ST3GAL3, TESK1, DDIAS [hu.MAP3]
- PPIAL4C, SERPINB9, ST3GAL3, TESK1, DDIAS, TIMD4 [hu.MAP3]